Organism: Olea europaea
Source: MapMan bin assignment (PLAZA 5.0)

Genes assigned to this bin (5):
Oeu029330.1, Oeu055414.1, Oeu061041.3, Oeu017362.1, Oeu037983.1

MapMan bin: Protein biosynthesis > ribosome biogenesis > large ribosomal subunit (LSU) > LSU proteome > component RPL9
Identifier: 17.1.2.1.8
Parent bin: Protein biosynthesis > ribosome biogenesis > large ribosomal subunit (LSU) > LSU proteome
